# Folate biosynthesis - Comamonas resistens
KEGG pathway crj00790
Organism: Comamonas resistens (Prokaryotes > Bacteria > Betaproteobacteria > Comamonas)
Projected from a reference pathway through KEGG orthologs, so not all of it need apply to this organism.
Class: Metabolism > Metabolism of cofactors and vitamins

Tetrahydrofolate biosynthesis, GTP => THF (module M00126, complete in this genome)
1. GTP => Formamidopyrimidine nucleoside triphosphate. GTP + H2O <=> Formamidopyrimidine nucleoside triphosphate (R00428, EC 3.5.4.16). Catalysed by GTP cyclohydrolase IA: folE (QMY55_04185); GTP cyclohydrolase IB: folE2 (QMY55_19170).
2. Formamidopyrimidine nucleoside triphosphate => 2,5-Diaminopyrimidine nucleoside triphosphate. Formamidopyrimidine nucleoside triphosphate + H2O <=> 2,5-Diaminopyrimidine nucleoside triphosphate + Formate (R05046, EC 3.5.4.16). Catalysed by GTP cyclohydrolase IA: folE; GTP cyclohydrolase IB: folE2.
3. 2,5-Diaminopyrimidine nucleoside triphosphate <=> 2,5-Diamino-6-(5'-triphosphoryl-3',4'-trihydroxy-2'-oxopentyl)-amino-4-oxopyrimidine (R05048, EC 3.5.4.16). Catalysed by GTP cyclohydrolase IA: folE; GTP cyclohydrolase IB: folE2.
4. 2,5-Diamino-6-(5'-triphosphoryl-3',4'-trihydroxy-2'-oxopentyl)-amino-4-oxopyrimidine => 7,8-Dihydroneopterin 3'-triphosphate. 7,8-Dihydroneopterin 3'-triphosphate + H2O <=> 2,5-Diamino-6-(5'-triphosphoryl-3',4'-trihydroxy-2'-oxopentyl)-amino-4-oxopyrimidine (R04639, EC 3.5.4.16). Catalysed by GTP cyclohydrolase IA: folE; GTP cyclohydrolase IB: folE2.
5. 7,8-Dihydroneopterin 3'-triphosphate => Dihydroneopterin phosphate. 7,8-Dihydroneopterin 3'-triphosphate + H2O <=> Dihydroneopterin phosphate + Diphosphate (R04638, EC 3.6.1.67). Catalysed by dihydroneopterin triphosphate diphosphatase: nudB (QMY55_04175).
6. Dihydroneopterin phosphate => 7,8-Dihydroneopterin. Reaction R04621. No gene is listed for this step.
  Alternative to steps 5-6: 7,8-Dihydroneopterin 3'-triphosphate => 7,8-Dihydroneopterin. 7,8-Dihydroneopterin 3'-triphosphate + 3 H2O <=> 7,8-Dihydroneopterin + 3 Orthophosphate (R04620, EC 3.1.3.1). Catalysed by alkaline phosphatase: QMY55_03615, QMY55_03620; alkaline phosphatase D: QMY55_16205, QMY55_19885.
7. 7,8-Dihydroneopterin => 6-(Hydroxymethyl)-7,8-dihydropterin. 7,8-Dihydroneopterin <=> Glycolaldehyde + 6-(Hydroxymethyl)-7,8-dihydropterin (R03504, EC 4.1.2.25). Catalysed by 7,8-dihydroneopterin aldolase/epimerase/oxygenase: QMY55_21120.
8. 6-(Hydroxymethyl)-7,8-dihydropterin => 6-Hydroxymethyl-7,8-dihydropterin diphosphate. ATP + 6-(Hydroxymethyl)-7,8-dihydropterin <=> AMP + 6-Hydroxymethyl-7,8-dihydropterin diphosphate (R03503, EC 2.7.6.3). Catalysed by 2-amino-4-hydroxy-6-hydroxymethyldihydropteridine diphosphokinase: folK (QMY55_17840).
9. From the product of step 7: 6-(Hydroxymethyl)-7,8-dihydropterin => Dihydropteroate. 6-(Hydroxymethyl)-7,8-dihydropterin + 4-Aminobenzoate <=> Dihydropteroate + H2O (R03066, EC 2.5.1.15). Catalysed by dihydropteroate synthase: folP (QMY55_15660); dihydropteroate synthase type 1: folP (QMY55_04440), folP (QMY55_12310), sul1 (QMY55_12390).
10. From the product of step 8: 6-Hydroxymethyl-7,8-dihydropterin diphosphate => Dihydropteroate. 6-Hydroxymethyl-7,8-dihydropterin diphosphate + 4-Aminobenzoate <=> Diphosphate + Dihydropteroate (R03067, EC 2.5.1.15). Catalysed by dihydropteroate synthase: folP; dihydropteroate synthase type 1: folP, sul1.
11. Dihydropteroate => Dihydrofolate. ATP + Dihydropteroate + L-Glutamate <=> ADP + Orthophosphate + Dihydrofolate (R02237, EC 6.3.2.12, 6.3.2.17). Catalysed by dihydrofolate synthase / folylpolyglutamate synthase: folC (QMY55_07350).
12. Dihydrofolate <=> Tetrahydrofolate. Tetrahydrofolate + NAD+ <=> Dihydrofolate + NADH + H+ (R00936, EC 1.5.1.3). Catalysed by dihydrofolate reductase: QMY55_15990; dihydrofolate reductase (trimethoprim resistance protein): dfrA16 (QMY55_12275). Alternatively: Tetrahydrofolate + NADP+ <=> Dihydrofolate + NADPH + H+ (R00939, EC 1.5.1.3). Catalysed by dihydrofolate reductase: QMY55_15990; dihydrofolate reductase (trimethoprim resistance protein): dfrA16.

PreQ1 biosynthesis, GTP => 7-Aminomethyl-7-deazaguanine (module M00988, complete in this genome)
1. GTP => Formamidopyrimidine nucleoside triphosphate. Reaction R00428 (folE, folE2), as in step 1 of module M00126.
2. Formamidopyrimidine nucleoside triphosphate => 2,5-Diaminopyrimidine nucleoside triphosphate. Reaction R05046 (folE, folE2), as in step 2 of module M00126.
3. 2,5-Diaminopyrimidine nucleoside triphosphate => 2,5-Diamino-6-(5'-triphosphoryl-3',4'-trihydroxy-2'-oxopentyl)-amino-4-oxopyrimidine. Reaction R05048 (folE, folE2), as in step 3 of module M00126.
4. 2,5-Diamino-6-(5'-triphosphoryl-3',4'-trihydroxy-2'-oxopentyl)-amino-4-oxopyrimidine => 7,8-Dihydroneopterin 3'-triphosphate. Reaction R04639 (folE, folE2), as in step 4 of module M00126.
5. 7,8-Dihydroneopterin 3'-triphosphate => 6-Carboxy-5,6,7,8-tetrahydropterin. 7,8-Dihydroneopterin 3'-triphosphate + H2O <=> 6-Carboxy-5,6,7,8-tetrahydropterin + Acetaldehyde + Triphosphate (R09959, EC 4.1.2.50). Catalysed by 6-pyruvoyltetrahydropterin/6-carboxytetrahydropterin synthase: QMY55_18830.
6. 6-Carboxy-5,6,7,8-tetrahydropterin => 7-Carboxy-7-carbaguanine. 6-Carboxy-5,6,7,8-tetrahydropterin <=> 7-Carboxy-7-carbaguanine + Ammonia (R10002, EC 4.3.99.3). Catalysed by 7-carboxy-7-deazaguanine synthase: queE (QMY55_18825).
7. 7-Carboxy-7-carbaguanine => 7-Cyano-7-carbaguanine. 2 ATP + Ammonia + 7-Carboxy-7-carbaguanine <=> 2 AMP + 2 Diphosphate + 7-Cyano-7-carbaguanine (R09978, EC 6.3.4.20). Catalysed by 7-cyano-7-deazaguanine synthase: queC (QMY55_21070).
8. 7-Cyano-7-carbaguanine => 7-Aminomethyl-7-carbaguanine. 7-Aminomethyl-7-carbaguanine + 2 NADP+ <=> 7-Cyano-7-carbaguanine + 2 NADPH + 2 H+ (R07605, EC 1.7.1.13). Catalysed by 7-cyano-7-deazaguanine reductase: queF (QMY55_05270).

Molybdenum cofactor biosynthesis, GTP => molybdenum cofactor (module M00880, complete in this genome)
1. GTP => (8S)-3',8-Cyclo-7,8-dihydroguanosine 5'-triphosphate. GTP + S-Adenosyl-L-methionine + Reduced acceptor <=> (8S)-3',8-Cyclo-7,8-dihydroguanosine 5'-triphosphate + 5'-Deoxyadenosine + L-Methionine + Acceptor (R09394, EC 4.1.99.22). Catalysed by GTP 3',8-cyclase: moaA (QMY55_15475).
2. (8S)-3',8-Cyclo-7,8-dihydroguanosine 5'-triphosphate => Precursor Z. (8S)-3',8-Cyclo-7,8-dihydroguanosine 5'-triphosphate + H2O <=> Precursor Z + Diphosphate (R11372, EC 4.6.1.17). Catalysed by cyclic pyranopterin monophosphate synthase: moaC (QMY55_24300).
3. Precursor Z => Molybdopterin. Precursor Z + 2 Thiocarboxy-[sulfur-carrier protein] <=> Molybdopterin + 2 Sulfur-carrier protein (R09395, EC 2.8.1.12). Catalysed by molybdopterin synthase catalytic subunit: QMY55_05675.
4. Molybdopterin => Adenylated molybdopterin. ATP + Molybdopterin <=> Diphosphate + Adenylated molybdopterin (R09726, EC 2.7.7.75). Catalysed by molybdopterin adenylyltransferase: mog (QMY55_17330).
5. Adenylated molybdopterin => Molybdoenzyme molybdenum cofactor. Adenylated molybdopterin + Molybdate <=> Molybdoenzyme molybdenum cofactor + AMP + H2O (R09735, EC 2.10.1.1). Catalysed by molybdopterin molybdotransferase: QMY55_05645, QMY55_15485.

Further reactions
  GTP => 2,5-Diamino-6-(5-phospho-D-ribosylamino)pyrimidin-4(3H)-one. GTP + 4 H2O <=> Formate + 2,5-Diamino-6-(5-phospho-D-ribosylamino)pyrimidin-4(3H)-one + 2 Orthophosphate (R00425, EC 3.5.4.25). Catalysed by 3,4-dihydroxy 2-butanone 4-phosphate synthase / GTP cyclohydrolase II: ribBA (QMY55_16400).
  7,8-Dihydroneopterin 3'-triphosphate => 6-Pyruvoyltetrahydropterin. 7,8-Dihydroneopterin 3'-triphosphate <=> 6-Pyruvoyltetrahydropterin + Triphosphate (R04286, EC 4.2.3.12). Catalysed by 6-pyruvoyltetrahydropterin/6-carboxytetrahydropterin synthase: QMY55_18830.
  7,8-Dihydroneopterin => 7,8-Dihydroxanthopterin. 7,8-Dihydroneopterin + Oxygen <=> 7,8-Dihydroxanthopterin + Formate + Glycolaldehyde (R11037, EC 1.13.11.81). Catalysed by 7,8-dihydroneopterin aldolase/epimerase/oxygenase: QMY55_21120.
  7,8-Dihydroneopterin <=> 7,8-Dihydromonapterin (R11073, EC 5.1.99.8). Catalysed by 7,8-dihydroneopterin aldolase/epimerase/oxygenase: QMY55_21120.
  Dihydrofolate <=> Folate. Dihydrofolate + NAD+ <=> Folate + NADH + H+ (R02235, EC 1.5.1.3). Catalysed by dihydrofolate reductase: QMY55_15990; dihydrofolate reductase (trimethoprim resistance protein): dfrA16.
  Folate => Tetrahydrofolate. Tetrahydrofolate + 2 NAD+ <=> Folate + 2 NADH + 2 H+ (R00937, EC 1.5.1.3). Catalysed by dihydrofolate reductase: QMY55_15990; dihydrofolate reductase (trimethoprim resistance protein): dfrA16.
  Tetrahydrofolate <=> THF-L-glutamate. ATP + Tetrahydrofolate + L-Glutamate <=> ADP + Orthophosphate + THF-L-glutamate (R00942, EC 6.3.2.17). Catalysed by dihydrofolate synthase / folylpolyglutamate synthase: folC.
  Folate => Tetrahydrofolate. Tetrahydrofolate + 2 NADP+ <=> Folate + 2 NADPH + 2 H+ (R00940, EC 1.5.1.3). Catalysed by dihydrofolate reductase: QMY55_15990; dihydrofolate reductase (trimethoprim resistance protein): dfrA16.
  Dihydrofolate <=> Folate. Dihydrofolate + NADP+ <=> Folate + NADPH + H+ (R02236, EC 1.5.1.3). Catalysed by dihydrofolate reductase: QMY55_15990; dihydrofolate reductase (trimethoprim resistance protein): dfrA16.
  Tetrahydrobiopterin => 4a-Hydroxytetrahydrobiopterin. L-Phenylalanine + Tetrahydrobiopterin + Oxygen <=> L-Tyrosine + 4a-Hydroxytetrahydrobiopterin (R07211, EC 1.14.16.1). Catalysed by phenylalanine-4-hydroxylase: phhA (QMY55_20985).
  4a-Hydroxytetrahydrobiopterin => Dihydrobiopterin. 4a-Hydroxytetrahydrobiopterin <=> Dihydrobiopterin + H2O (R04734, EC 4.2.1.96). Catalysed by 4a-hydroxytetrahydrobiopterin dehydratase: QMY55_04970.
  7,8-Dihydrobiopterin => Tetrahydrobiopterin. Tetrahydrobiopterin + NADP+ <=> 7,8-Dihydrobiopterin + NADPH + H+ (R11765, EC 1.5.1.3). Catalysed by dihydrofolate reductase: QMY55_15990.
  Molybdoenzyme molybdenum cofactor => Guanylyl molybdenum cofactor. Molybdoenzyme molybdenum cofactor + GTP <=> Guanylyl molybdenum cofactor + Diphosphate (R11581, EC 2.7.7.77). Catalysed by molybdenum cofactor guanylyltransferase: mobA (QMY55_15480).
  Molybdoenzyme molybdenum cofactor => Cytidylyl molybdenum cofactor. Molybdoenzyme molybdenum cofactor + CTP <=> Cytidylyl molybdenum cofactor + Diphosphate (R11582, EC 2.7.7.76). Catalysed by molybdenum cofactor cytidylyltransferase: QMY55_11805.
  Chorismate => 4-Amino-4-deoxychorismate. Chorismate + L-Glutamine <=> 4-Amino-4-deoxychorismate + L-Glutamate (R01716, EC 2.6.1.85). Catalysed by para-aminobenzoate synthetase / 4-amino-4-deoxychorismate lyase: pabB (QMY55_18875).
  4-Amino-4-deoxychorismate => 4-Aminobenzoate. 4-Amino-4-deoxychorismate <=> 4-Aminobenzoate + Pyruvate (R05553, EC 4.1.3.38). Catalysed by 4-amino-4-deoxychorismate lyase: QMY55_18870; para-aminobenzoate synthetase / 4-amino-4-deoxychorismate lyase: pabB.
  THF-polyglutamate <=> THF-polyglutamate. ATP + THF-polyglutamate(n) + L-Glutamate <=> ADP + Orthophosphate + THF-polyglutamate(n+1) (R04241, EC 6.3.2.17). Catalysed by dihydrofolate synthase / folylpolyglutamate synthase: folC.

Compounds on the reference map, across all species
GTP; Tetrahydrofolate; 5-Phospho-alpha-D-ribose 1-diphosphate; 4-Hydroxybenzoate; Chorismate; Glycolaldehyde; Dihydrobiopterin; Tetrahydrobiopterin; Dihydrofolate; Folate; 4-Aminobenzoate; Sepiapterin; Dihydropteroate; 5,6,7,8-Tetrahydromethanopterin; 6-(Hydroxymethyl)-7,8-dihydropterin; 2,5-Diamino-6-(5-phospho-D-ribosylamino)pyrimidin-4(3H)-one; Pyrimidodiazepine; 7,8-Dihydrobiopterin; THF-polyglutamate; 6-Pyruvoyltetrahydropterin; 6-Lactoyl-5,6,7,8-tetrahydropterin; 6-Hydroxymethyl-7,8-dihydropterin diphosphate; 7,8-Dihydroneopterin; 7,8-Dihydroneopterin 3'-triphosphate; Formamidopyrimidine nucleoside triphosphate; 2,5-Diaminopyrimidine nucleoside triphosphate; Molybdopterin; Dihydroneopterin phosphate; Neopterin; 7,8-Dihydromethanopterin; 2,5-Diamino-6-(5'-triphosphoryl-3',4'-trihydroxy-2'-oxopentyl)-amino-4-oxopyrimidine; Biopterin; THF-L-glutamate; 4-Amino-4-deoxychorismate; 4a-Hydroxytetrahydrobiopterin; 7-Cyano-7-carbaguanine; 7-Aminomethyl-7-carbaguanine; Molybdoenzyme molybdenum cofactor; Precursor Z; Tetrahydrosarcinapterin; Adenylated molybdopterin; Guanylyl molybdenum cofactor; 6-Carboxy-5,6,7,8-tetrahydropterin; 7-Carboxy-7-carbaguanine; L-threo-Tetrahydrobiopterin; 4-(beta-D-Ribofuranosyl)aniline 5'-phosphate; N-[(7,8-Dihydropterin-6-yl)methyl]-4-(beta-D-ribofuranosyl)aniline 5'-phosphate; 7,8-Dihydroneopterin 2'-phosphate; 7,8-Dihydroneopterin 2',3'-cyclic phosphate; 5,6,7,8-Tetrahydromonapterin; 7,8-Dihydromonapterin; 7,8-Dihydroxanthopterin; 7,8-Dihydromonapterin 3'-triphosphate; 4-(beta-D-Ribofuranosyl)phenol 5'-phosphate; (8S)-3',8-Cyclo-7,8-dihydroguanosine 5'-triphosphate; Cytidylyl molybdenum cofactor; Thio-molybdenum cofactor; 6-(1'-Hydroxy-2'-oxopropyl)-tetrahydropterin

Modules complete in this genome
  Tetrahydrofolate biosynthesis, GTP => THF (M00126)
  Molybdenum cofactor biosynthesis, GTP => molybdenum cofactor (M00880)
  PreQ1 biosynthesis, GTP => 7-Aminomethyl-7-deazaguanine (M00988)

Related pathways
  Purine metabolism; Benzoate degradation; Phenylalanine, tyrosine and tryptophan biosynthesis; One carbon pool by folate; Methane metabolism
